Organism: Tripterygium wilfordii
Source: MapMan bin assignment (PLAZA 5.0)

Genes assigned to this bin (1):
- TWI09G0522

MapMan bin: RNA biosynthesis > RNA polymerase II-dependent transcription > transcription co-activation > SAGA complex > SPT recruitment module > assembly platform component TRA1
Identifier: 15.3.4.3.3.1
Parent bin: RNA biosynthesis > RNA polymerase II-dependent transcription > transcription co-activation > SAGA complex > SPT recruitment module
